Peroxisome - Empedobacter stercoris
KEGG pathway este04146
Organism: Empedobacter stercoris (Prokaryotes > Bacteria > Bacteroidota > Empedobacter)
Derived from the reference map by orthology, which does not show that the pathway is active here.
Class: Cellular Processes > Transport and catabolism

Peroxisomes are essential organelles that play a key role in redox signalling and lipid homeostasis. They contribute to many crucial metabolic processes such as fatty acid oxidation, biosynthesis of ether lipids and free radical detoxification. The biogenesis of peroxisomes starts with the early peroxins PEX3, PEX16 and PEX19 and proceeds via several steps. The import of membrane proteins into peroxisomes needs PEX19 for recognition, targeting and insertion via docking at PEX3. Matrix proteins in the cytosol are recognized by peroxisomal targeting signals (PTS) and transported to the docking complex at the peroxisomal membrane. Peroxisomes' deficiencies lead to severe and often fatal inherited peroxisomal disorders (PD). PDs are usually classified in two groups. The first group is disorders of peroxisome biogenesis which include Zellweger syndrome, and the second group is single peroxisomal enzyme deficiencies.

[Genes]
HNV03_05470: long-chain fatty acid--CoA ligase [K01897; EC 6.2.1.3]
HNV03_05475: long-chain fatty acid--CoA ligase [K01897; EC 6.2.1.3]
HNV03_05480: long-chain fatty acid--CoA ligase [K01897; EC 6.2.1.3]
HNV03_06230: long-chain fatty acid--CoA ligase [K01897; EC 6.2.1.3]
HNV03_11595: mevalonate kinase [K00869; EC 2.7.1.36]
HNV03_10570: NADP-dependent isocitrate dehydrogenase [K00031; EC 1.1.1.42]
HNV03_06585: hydroxymethylglutaryl-CoA lyase [K01640; EC 4.1.3.4]
HNV03_04205: catalase [K03781; EC 1.11.1.6]
HNV03_04965: catalase [K03781; EC 1.11.1.6]
HNV03_07990: superoxide dismutase [K04564; EC 1.15.1.1]
HNV03_12825: superoxide dismutase [K04564; EC 1.15.1.1]
